One subsystem of Chlorella Ohadii GEM (fayazsoleymani/c_ohadii_GEM), a genome-scale metabolic model of Chlorella ohadii: 7 reactions and 8 genes.
The model file names no subsystems; reactions are grouped by the subsystem or pathway that their identifiers have in BiGG, VMH, KEGG or MetaCyc, so a group may be only a fragment of its pathway.

reaction | equation | compartment | EC | gene rule | PMID
omega-hydroxy fatty acid oxidase | OMEGA-HYDROXY-FATTY-ACID + oxygen → OMEGA-ALDEHYDE-FATTY-ACID + hydrogen peroxide | peroxisome | - | KAI7842417.1 | -
propionate CoA-transferase;propanoate-CoA transferase | acetyl-CoA [cytoplasm] + propanoate [cytoplasm] + 2.16218e-05 prot_KAI7842955.1 [0] → acetate [cytoplasm] + propanoyl-CoA [cytoplasm] | several | 2.8.3.1 | KAI7836601.1 | -
nitrite reductase (NO-forming) | nitrite [cytoplasm] + 2 H+ [cytoplasm] + Cytochromes-C-Reduced [cytoplasm] + 6.99485e-06 prot_KAI7844367.1 [0] → H2O [cytoplasm] + Cytochromes-C-Oxidized [cytoplasm] + nitric oxide [cytoplasm] | several | 1.7.2.1 | KAI7844064.1 | -
(2E)-2-ethylidene-4-hydroxy-5-methyl-3(2H)-furanone reductase_mitochondrion | H+ + NADPH + (2E)-2-ethylidene-4-hydroxy-5-methyl-3(2H)-furanone → NADP+ + homofuraneol | mitochondrion | 1.3.1.105 | KAI7838708.1 or KAI7842038.1 or KAI7845014.1 | -
tRXN_PORPHOBILINOGEN_th_mi | porphobilinogen [thylakoidPlastid] → porphobilinogen [mitochondrion] | several | - | - | -
tRXN_CPD-7015_th_ch | 71-hydroxychlorophyllide a [thylakoidPlastid] → 71-hydroxychlorophyllide a [chloroplast] | several | - | - | -
NADPH dehydrogenase | Donor-H2 + NADP+ → Acceptor + NADPH + H+ | cytoplasm | 1.6.99.1 | KAI7835539.1 or KAI7840908.1 | -

Subsystem: L-tryptophan biosynthesis